Pathway: Streptomycin biosynthesis - Salinivibrio kushneri
KEGG pathway sks00521
Organism: Salinivibrio kushneri (Prokaryotes > Bacteria > other Gammaproteobacteria > Salinivibrio)
Derived from the reference map by orthology, which does not show that the pathway is active here.
Class: Metabolism > Biosynthesis of other secondary metabolites

dTDP-L-Rha biosynthesis, Glc-1P => dTDP-L-Rha (module M00793, complete in this genome):
(1) D-Glucose 1-phosphate => dTDP-glucose. dTTP + D-Glucose 1-phosphate <=> Diphosphate + dTDP-glucose (R02328, EC 2.7.7.24). Catalysed by glucose-1-phosphate thymidylyltransferase: rfbA (FCN78_08545), rfbA (FCN78_08645).
(2) dTDP-glucose => dTDP-4-oxo-6-deoxy-D-glucose. dTDP-glucose <=> dTDP-4-oxo-6-deoxy-D-glucose + H2O (R06513, EC 4.2.1.46). Catalysed by dTDP-glucose 4,6-dehydratase: rfbB (FCN78_08550), rfbB (FCN78_08650).
(3) dTDP-4-oxo-6-deoxy-D-glucose <=> dTDP-4-dehydro-beta-L-rhamnose (R06514, EC 5.1.3.13). Catalysed by dTDP-4-dehydrorhamnose 3,5-epimerase: rfbC (FCN78_08535), rfbC (FCN78_08635).
(4) dTDP-4-dehydro-beta-L-rhamnose => dTDP-L-rhamnose. dTDP-L-rhamnose + NADP+ <=> dTDP-4-dehydro-beta-L-rhamnose + NADPH + H+ (R02777, EC 1.1.1.133). Catalysed by dTDP-4-dehydrorhamnose reductase: rfbD (FCN78_08540), rfbD (FCN78_08640).

Further reactions:
* D-Glucose 1-phosphate <=> D-Glucose 6-phosphate (R08639, EC 5.4.2.2). Catalysed by phosphoglucomutase: pgm (FCN78_04675).
* 1D-myo-Inositol 3-phosphate => myo-Inositol. 1D-myo-Inositol 3-phosphate + H2O <=> myo-Inositol + Orthophosphate (R01187, EC 3.1.3.25). Catalysed by myo-inositol-1(or 4)-monophosphatase: suhB (FCN78_10160).

Modules complete in this genome:
* dTDP-L-Rha biosynthesis, Glc-1P => dTDP-L-Rha (M00793)
